Bacterial secretion system - Jannaschia sp. CCS1
KEGG pathway jan03070
Organism: Jannaschia sp. CCS1 (Prokaryotes > Bacteria > Alphaproteobacteria > Jannaschia)
The steps and any description are KEGG's general ones. This genome's genes are matched to them by orthology.
Class: Environmental Information Processing > Membrane transport

Gram-negative bacteria secrete a wide range of proteins whose functions include biogenesis of organelles, such as pilli and flagella, nutrient acquisition, virulence, and efflux of drugs and other toxins. Six distinct secretion systems have been shown to mediate protein export through the inner and outer membranes of Gram-negative bacteria. These pathways are highly conserved throughout the Gram-negative bacterial species. In Gram-positive bacteria, secreted proteins are commonly translocated across the single membrane by the Sec pathway or the two-arginine (Tat) pathway.

## Genes
  Jann_3257: Type I secretion outer membrane protein TolC [K12340]
  Jann_1084: protein-export membrane protein SecD [K03072]
  Jann_1085: protein translocase subunit secF [K03074]
  Jann_0559: protein translocase subunit secE/sec61 gamma [K03073]
  Jann_3180: protein translocase subunit secG [K03075]
  Jann_0612: protein translocase subunit secY/sec61 alpha [K03076]
  Jann_1083: protein translocase subunit yajC [K03210]
  Jann_0637: protein translocase subunit yidC [K03217]
  Jann_0289: protein translocase subunit secA [K03070; EC 7.4.2.8]
  Jann_1214: signal recognition particle-docking protein FtsY [K03110]
  Jann_0193: protein translocase subunit secB [K03071]
  Jann_0757: signal recognition particle subunit FFH/SRP54 (srp54) [K03106; EC 3.6.5.4]
  Jann_1209: sec-independent translocation protein mttA/Hcf106 [K03116]
  Jann_1210: twin-arginine translocation protein TatB [K03117]
  Jann_1211: Sec-independent protein translocase TatC [K03118]
  Jann_3020: Rhs element Vgr protein [K11904]
  Jann_3022: protein of unknown function DUF796 [K11903]
  Jann_3035: ImcF-related protein [K11891]
  Jann_3034: OmpA/MotB [K11892]
  Jann_3023: ATPase AAA-2 [K11907]
